Heme A biosynthesis in Ferrovibrio terrae

Class: Porphyrin-containing compound metabolism. Proteins placed by automatic annotation (unreviewed entries).

Sub-pathway: heme A from heme O
Step 1 of 1: heme a synthase (EC 1.17.99.9). Genes: ctaA (FNB15_15550, A0A516H7S1)
  Fe(II)-heme o + 2 A + H2O = Fe(II)-heme a + 2 AH2 [RHEA:63388]
